Coenzyme A biosynthesis in Corynebacterium poyangense

Class: Cofactor biosynthesis. Proteins placed by automatic annotation (unreviewed entries).

Sub-pathway: CoA from (R)-pantothenate
Step 1 of 5: pantothenate kinase (EC 2.7.1.33). Genes: coaA (GP475_04265, A0A7H0SN19)
  (R)-pantothenate + ATP = (R)-4'-phosphopantothenate + ADP + H(+) [RHEA:16373]
Step 3 of 5: phosphopantothenoylcysteine decarboxylase (EC 4.1.1.36); phosphopantothenate--cysteine ligase (CTP) (EC 6.3.2.5). Genes: coaBC (GP475_06300, A0A7H0SP19)
  N-[(R)-4-phosphopantothenoyl]-L-cysteine + H(+) = (R)-4'-phosphopantetheine + CO2 [RHEA:16793]
  (R)-4'-phosphopantothenate + L-cysteine + CTP = N-[(R)-4-phosphopantothenoyl]-L-cysteine + CMP + diphosphate + H(+) [RHEA:19397]
Step 4 of 5: pantetheine-phosphate adenylyltransferase (EC 2.7.7.3). Genes: coaD (GP475_05365, A0A7H0SNL1)
  (R)-4'-phosphopantetheine + ATP + H(+) = 3'-dephospho-CoA + diphosphate [RHEA:19801]
Step 5 of 5: dephospho-CoA kinase (EC 2.7.1.24). Genes: coaE (GP475_05410, A0A7H0SNL8)
  3'-dephospho-CoA + ATP = ADP + CoA + H(+) [RHEA:18245]
